Organism: Oryza alta
Source: MapMan bin assignment (PLAZA 5.0)

Subgroup 1 (12):
GWHGAZTO022812, GWHGAZTO023341, GWHGAZTO084142, GWHGAZTO058199, GWHGAZTO005885, GWHGAZTO023352, GWHGAZTO015530, GWHGAZTO001204, GWHGAZTO027365, GWHGAZTO067300, GWHGAZTO077243, GWHGAZTO001782

Subgroup 2 (29):
GWHGAZTO004597, GWHGAZTO017920, GWHGAZTO019006, GWHGAZTO025750, GWHGAZTO030781, GWHGAZTO032553, GWHGAZTO035992, GWHGAZTO036164, GWHGAZTO040400, GWHGAZTO046817, GWHGAZTO048269, GWHGAZTO049373, GWHGAZTO052098, GWHGAZTO054124, GWHGAZTO056962, GWHGAZTO068253, GWHGAZTO069535, GWHGAZTO070644, GWHGAZTO071529, GWHGAZTO075696, GWHGAZTO076912, GWHGAZTO080433, GWHGAZTO081601, GWHGAZTO084933, GWHGAZTO085095,
GWHGAZTO093655, GWHGAZTO094857, GWHGAZTO095996, GWHGAZTO098525

Nucleotide exchange factor (4):
GWHGAZTO077261, GWHGAZTO001737, GWHGAZTO027381, GWHGAZTO023305

Nucleotide exchange factor (8):
GWHGAZTO005790, GWHGAZTO036712, GWHGAZTO058125, GWHGAZTO052358, GWHGAZTO049634, GWHGAZTO098757, GWHGAZTO031490, GWHGAZTO085616

MapMan bin: Protein homeostasis > protein quality control > cytosolic  Hsp70 chaperone system
Identifier: 19.1.5
Parent bin: Protein homeostasis > protein quality control
Child terms with annotated genes: Protein homeostasis > protein quality control > cytosolic  Hsp70 chaperone system > chaperone (Hsp70) (12); Protein homeostasis > protein quality control > cytosolic  Hsp70 chaperone system > co-chaperone (Hsp40) (29); Protein homeostasis > protein quality control > cytosolic  Hsp70 chaperone system > nucleotide exchange factor (FES1) (4); Protein homeostasis > protein quality control > cytosolic  Hsp70 chaperone system > nucleotide exchange factor (BAG) (8)
